MapMan bin: Lipid metabolism > fatty acid biosynthesis > fatty acid desaturation > electron supply > cytochrome electron shuttle hemoprotein (Cyt-b5)
Species: Carpinus fangiana
Database: MapMan bin assignment (PLAZA 5.0)
Identifier: 5.1.7.1.2
Parent bin: Lipid metabolism > fatty acid biosynthesis > fatty acid desaturation > electron supply

Genes assigned to this bin (6):
Cfa002572, Cfa008861, Cfa014922, Cfa016188, Cfa018024, Cfa025348
